Organism: Paenarthrobacter nitroguajacolicus. Proteins placed by automatic annotation (unreviewed entries).

Other members. Genes: FQP90_18850 (A0A558GRL9), FQP90_07965 (A0A558H473)

Pathway: mycobactin biosynthesis (siderophore biosynthesis) in Paenarthrobacter nitroguajacolicus.
